KBase model GCF_000350305.1: Histidine metabolism
Organism: Thermoplasmatales archaeon BRNA1
11 reactions and 8 genes.
The model file names no subsystems; reactions are grouped by the subsystem or pathway that their identifiers have in BiGG, VMH, KEGG or MetaCyc, so a group may be only a fragment of its pathway.

reaction | equation | compartment | EC | gene rule | PMID
rxn02320_c0: 5-Amino-2-oxopentanoate:2-oxoglutarate aminotransferase | 2-Oxoglutarate + L-histidinol-phosphate ⇌ L-Glutamate + imidazole acetol-phosphate | cytosol | 2.6.1.9 | TALC_RS02645 | -
rxn02853_c0: Imidazole acetaldehyde:NAD+ oxidoreductase | H2O + NAD + Imidazole acetaldehyde → NADH + 2 H+ + 4-Imidazoleacetate | cytosol | 1.2.1.3 | TALC_RS05770 | -
rxn02160_c0: L-Histidinol-phosphate phosphohydrolase | H2O + L-histidinol-phosphate → Phosphate + L-Histidinol | cytosol | 3.1.3.15 | - | -
rxn02159_c0: L-Histidinol:NAD+ oxidoreductase | NAD + L-Histidinol ⇌ NADH + H+ + L-Histidinal | cytosol | 1.1.1.23 | TALC_RS03600 | -
rxn00863_c0: L-Histidinal:NAD+ oxidoreductase | H2O + NAD + L-Histidinal → NADH + 2 H+ + L-Histidine | cytosol | 1.1.1.23 | TALC_RS03600 | -
rxn00789_c0: 1-(5-phospho-D-ribosyl)-ATP:diphosphate phospho-alpha-D-ribosyl-transferase | ATP + PRPP → PPi + H+ + Phosphoribosyl-ATP | cytosol | 2.4.2.17 | - | -
rxn02834_c0: Phosphoribosyl-ATP pyrophosphohydrolase | H2O + Phosphoribosyl-ATP → PPi + 2 H+ + Phosphoribosyl-AMP | cytosol | 3.6.1.31 | TALC_RS02610 | -
rxn02835_c0: 1-(5-phospho-D-ribosyl)-AMP 1,6-hydrolase | H2O + Phosphoribosyl-AMP ⇌ phosphoribosylformiminoaicar-phosphate | cytosol | 3.5.4.19 | TALC_RS02610 | -
rxn03175_c0: N-(5'-Phospho-D-ribosylformimino)-5-amino-1- (5''-phospho-D-ribosyl)-4-imidazolecarboxamide ketol-isomerase | H+ + phosphoribosylformiminoaicar-phosphate ⇌ phosphoribulosylformimino-AICAR-phosphate | cytosol | 5.3.1.16 | TALC_RS02655 | -
rxn03135_c0: Imidazole-glycerol-3-phosphate synthase | L-Glutamine + phosphoribulosylformimino-AICAR-phosphate → L-Glutamate + 2 H+ + D-erythro-imidazol-glycerol-phosphate + AICAR | cytosol | 2.4.2.-, 4.1.3.-, 4.3.2.10 | TALC_RS02615 and TALC_RS02650 | -
rxn02473_c0: D-erythro-1-(Imidazol-4-yl)glycerol 3-phosphate hydro-lyase | D-erythro-imidazol-glycerol-phosphate → H2O + imidazole acetol-phosphate | cytosol | 4.2.1.19 | TALC_RS02620 | -

Genes: TALC_RS02645, TALC_RS03600, TALC_RS02610, TALC_RS02655, TALC_RS02615, TALC_RS02650, TALC_RS05770, TALC_RS02620